EMBL GEMs Fulvimarina manganoxydans CGMCC 1 10972: Glyoxylate and dicarboxylate metabolism
Organism: Fulvimarina manganoxydans CGMCC 1 10972
3 reactions and 5 genes.
The model file names no subsystems; reactions are grouped by the subsystem or pathway that their identifiers have in BiGG, VMH, KEGG or MetaCyc, so a group may be only a fragment of its pathway.

reaction | equation | compartment | EC | gene rule | PMID
GLYCTO1: Glycolate oxidase | Glycolate + O2 → Glyoxylate + Hydrogen peroxide | cytosol | 1.1.3.15 | WP_084410380.1 and WP_084410382.1 and WP_084410385.1 | -
GLXO1: Glyoxylate oxidase | Glyoxylate + H2O + NAD+ → 2 H+ + NADH + Oxalate | cytosol | - | WP_084410593.1 | -
GLXO3r: Glyoxylate dehydrogenase | Glyoxylate + H2O + O2 → H+ + Hydrogen peroxide + Oxalate | cytosol | 1.2.3.5 | WP_084410493.1 | -

Genes: WP_084410593.1, WP_084410493.1, WP_084410380.1, WP_084410382.1, WP_084410385.1